(S)-allantoin degradation in Actinidia chinensis var. chinensis

Class: Nitrogen metabolism. Proteins placed by automatic annotation (unreviewed entries).

Sub-pathway: allantoate from (S)-allantoin
Step 1 of 1: allantoinase (EC 3.5.2.5). Genes: CEY00_Acc20638 (A0A2R6QA58)
  (S)-allantoin + H2O = allantoate + H(+) [RHEA:17029]
